Serine biosynthesis in Legionella pneumophila sub pneumophila Philadelphia 1

Genome GCF_000008485.1 (Gammaproteobacteria); 3 of 4 orthologous groups present.

- SerA, Phosphoglycerate dehydrogenase (COG0111; EC 1.1.1.95): LPG_RS01215 (WP_010946003.1, 295 aa), LPG_RS04555 (WP_010946653.1, 350 aa)
  (2R)-3-phosphoglycerate + NAD(+) = 3-phosphooxypyruvate + NADH + H(+)
- SerC, Phosphoserine aminotransferase (COG1932; EC 2.6.1.52): LPG_RS07105 (WP_015444522.1, 362 aa)
  (1) O-phospho-L-serine + 2-oxoglutarate = 3-phosphooxypyruvate + L-glutamate. (2) 4-(phosphooxy)-L-threonine + 2-oxoglutarate = (R)-3-hydroxy-2-oxo-4-phosphooxybutanoate + L-glutamate
- GlyA, Glycine/serine hydroxymethyltransferase (COG0112; EC 2.1.2.1): LPG_RS03595 (WP_010946462.1, 417 aa)
  (6R)-5,10-methylene-5,6,7,8-tetrahydrofolate + glycine + H2O = (6S)-5,6,7,8-tetrahydrofolate + L-serine
Not found in this genome: SerB (COG0560)
